Protoporphyrin-IX biosynthesis in Paradevosia tibetensis

Class: Porphyrin-containing compound metabolism. Proteins placed by automatic annotation (unreviewed entries).

Sub-pathway: 5-aminolevulinate from glycine
Step 1 of 1: 5-aminolevulinate synthase (EC 2.3.1.37). Genes: hemA (FNA67_04080, A0A5B9DJD0)
  succinyl-CoA + glycine + H(+) = 5-aminolevulinate + CO2 + CoA [RHEA:12921]

Sub-pathway: coproporphyrinogen-III from 5-aminolevulinate
Step 1 of 4: porphobilinogen synthase (EC 4.2.1.24). Genes: hemB (FNA67_09320, A0A5B9DV64)
  2 5-aminolevulinate = porphobilinogen + 2 H2O + H(+) [RHEA:24064]
Step 2 of 4: hydroxymethylbilane synthase (EC 2.5.1.61). Genes: hemC (FNA67_20515, A0A5B9DTA2)
  4 porphobilinogen + H2O = hydroxymethylbilane + 4 NH4(+) [RHEA:13185]
Step 4 of 4: uroporphyrinogen decarboxylase (EC 4.1.1.37). Genes: hemE (FNA67_21055, A0A5B9DST6)
  uroporphyrinogen III + 4 H(+) = coproporphyrinogen III + 4 CO2 [RHEA:19865]

Sub-pathway: protoporphyrin-IX from protoporphyrinogen-IX
Step 1 of 1. Genes: hemJ (FNA67_21050, A0A5B9DUW1)
  protoporphyrinogen IX + 3 A = protoporphyrin IX + 3 AH2 [RHEA:62000]
